XMP biosynthesis via de novo pathway in Streptomyces marincola

Class: Purine metabolism. Proteins placed by automatic annotation (unreviewed entries).

Sub-pathway: XMP from IMP
Step 1 of 1: IMP dehydrogenase (EC 1.1.1.205). Genes: guaB (CAG99_09110, A0A1W7CXE2)
  IMP + NAD(+) + H2O = XMP + NADH + H(+) [RHEA:11708]
